Path2Models BMID000000140520: Glycosylphosphatidylinositol(GPI)-anchor biosynthesis
Organism: Medicago truncatula
7 reactions and 13 genes.
The model assigns no subsystems; reactions are grouped by the KEGG pathway of their KEGG reaction, so a group may be only a fragment of its pathway. Arrows are two-way because the pipeline did not curate directions.

1. R05916_c, EC 2.4.1.198
   UDP + MNXM9315 <-> UDP-N-acetyl-alpha-D-glucosamine(2-) + a 1-phosphatidyl-1D-myo-inositol  (intracellular)
   Genes: MTR_2g014320 or MTR_8g066600 or MTR_7g090600 or MTR_7g006210 or MTR_3g077990 or MTR_117s0004
   KEGG R05916

2. R05919_c
   Dolichyl phosphate + MNXM9293 <-> Dolichyl phosphate D-mannose + MNXM9282  (intracellular)
   Genes: MTR_8g066330 or MTR_8g040610
   KEGG R05919

3. R05922_c, EC 2.4.1.-
   Dolichyl phosphate D-mannose + MNXM9301 <-> MNXM7903 + Dolichyl phosphate  (intracellular)
   Genes: MTR_4g129500
   KEGG R05922

4. MNXR36237_i, EC 2.4.1.-
   Dolichyl phosphate + MNXM9301 <-> Dolichyl phosphate D-mannose + MNXM9300  (intracellular)
   Genes: MTR_4g084070
   KEGG R05921

5. MNXR59964_i, EC 2.7.-.-
   1,2-diacyl-sn-glycerol + MNXM9300 <-> sn-glycero-3-phosphoethanolamine zwitterion + MNXM9293  (intracellular)
   Genes: MTR_7g030060
   KEGG R05920

6. MNXR59966_i, EC 2.7.-.-
   sn-glycero-3-phosphoethanolamine zwitterion + MNXM9331 <-> MNXM13363 + 1,2-diacyl-sn-glycerol  (intracellular)
   Genes: MTR_5g032210
   KEGG R05924

7. R05918_c, EC 2.3.-.-
   CoA + MNXM9282 <-> MNXM7902 + palmitoyl-CoA  (intracellular)
   Genes: MTR_8g066760
   KEGG R05918